Phytohormone action > auxin
Vaccinium macrocarpon, MapMan bin assignment (PLAZA 5.0)

Identifier: 11.2
Parent bin: Phytohormone action
Child terms with annotated genes: Phytohormone action > auxin > biosynthesis (19); Phytohormone action > auxin > perception and signal transduction (33); Phytohormone action > auxin > conjugation and degradation (14); Phytohormone action > auxin > transport (20)

Phytohormone action > auxin > biosynthesis (19):
- vmacro20600
- vmacro11127
- vmacro01136
- vmacro02507
- vmacro00525
- vmacro01137
- vmacro11089
- vmacro05219
- vmacro16209
- vmacro14782
- vmacro01132
- vmacro01133
- vmacro19320
- vmacro05051
- vmacro02721
- vmacro05050
- vmacro17852
- vmacro19630
- vmacro20701

Phytohormone action > auxin > perception and signal transduction (33):
vmacro00233, vmacro01031, vmacro01532, vmacro02627, vmacro04621, vmacro04681, vmacro05476, vmacro06146, vmacro06148, vmacro06233, vmacro08402, vmacro08403, vmacro08558, vmacro10601, vmacro10878, vmacro13125, vmacro14795, vmacro14873, vmacro14874, vmacro14970, vmacro15403, vmacro16873, vmacro16941, vmacro16976, vmacro17013,
vmacro18848, vmacro18876, vmacro18936, vmacro18937, vmacro18997, vmacro20580, vmacro22237, vmacro22332

Phytohormone action > auxin > conjugation and degradation (14):
- vmacro12008
- vmacro22306
- vmacro22999
- vmacro12006
- vmacro11789
- vmacro17978
- vmacro06907
- vmacro17977
- vmacro09429
- vmacro01986
- vmacro12007
- vmacro18482
- vmacro12004
- vmacro09317

Phytohormone action > auxin > transport (20):
vmacro05610, vmacro05611, vmacro05707, vmacro05731, vmacro05732, vmacro07777, vmacro08957, vmacro10413, vmacro10644, vmacro11260, vmacro17797, vmacro18468, vmacro19611, vmacro20399, vmacro20402, vmacro20403, vmacro20594, vmacro20837, vmacro21747, vmacro23137
